GDP-D-rhamnose biosynthesis

Organism: Cyanidioschyzon merolae
Source: Plant Reactome R-CME-1119428

Inferred computationally, by protein orthology, from the curated rice pathway; names of forms and residue numbers follow that pathway's proteins.

Part of: Carbohydrate metabolism

Steps:

1. GDP-mannose 4,6-dehydratase
GDP-Man [cytosol] -> H2O [cytosol] + GDP-4-dehydro-6-deoxy-D-mannose [cytoplasm]
Catalysed by: GDP-mannose 4,6-dehydratase [Golgi membrane], GDP-mannose 4,6-dehydratase activity (EC 4.2.1.47)
Where:
  GDP-Man = GDP-alpha-D-mannose(2-)
  GDP-4-dehydro-6-deoxy-D-mannose = GDP-4-dehydro-6-deoxy-alpha-D-mannose
  GDP-mannose 4,6-dehydratase = any of CYME_CME136C, Homologues of NAD dependent epimerase/dehydratase family domain containing protein (LOC_OS03G17000.1)
  Homologues of NAD dependent epimerase/dehydratase family domain containing protein (LOC_OS03G17000.1) = any of CYME_CMQ006C, CYME_CMN006C, CYME_CMM017C, CYME_CML007C, CYME_CMJ313C

Members (6): CYME_CME136C, CYME_CMJ313C, CYME_CML007C, CYME_CMM017C, CYME_CMN006C, CYME_CMQ006C